A KEGG organism pathway
Organism: Streptomyces camelliae (Prokaryotes > Bacteria > Actinomycetota > Streptomyces)
Genes are placed on KEGG's reference pathway by orthology. The organism may not use every step.

Reactions:
  4-Hydroxy-2-oxopentanoate => Pyruvate + Acetaldehyde. Acetaldehyde + Pyruvate <=> 4-Hydroxy-2-oxopentanoate (R00750, EC 4.1.3.39). Catalysed by 4-hydroxy 2-oxovalerate aldolase: dmpG (O1G22_37460).
  2-Hydroxymuconate <=> gamma-Oxalocrotonate (R03966, EC 5.3.2.6). Catalysed by 4-oxalocrotonate tautomerase: O1G22_04430, O1G22_27075, O1G22_42315, O1G22_44265.

Name of this pathway: Dioxin degradation - Streptomyces camelliae
KEGG pathway scaj00621
Class: Metabolism > Xenobiotics biodegradation and metabolism

Dioxins and dioxin-like compounds, including PCDDs, PCDFs and PCBs, are persistent organic pollutants (POPs) that are resistant to environmental degradation. However, POPs can be degraded by certain microorganisms with acquisition of a novel set of enzymes, such as biphenyl degradation by Paraburkholderia xenovorans LB400 involving four novel enzymes encoded in operon-like structures. DDT, another POP, and carbazol are also known to be degraded in similar pathways.
